plastoquinol-9 biosynthesis I

Organism: Helianthus annuus
Source: SunflowerCyc enzyme list, placed on PMN pathways by enzyme name (computationally predicted pathway/genome database)

Identifier: PWY-1581
Synonyms: plastoquinone biosynthesis I; plastoquinone-9 biosynthesis I; plastoquinol biosynthesis I
Pathway class: Plastoquinol Biosynthesis
Part of: superpathway of plastoquinol biosynthesis
Evidence in the reference record: computational, experimental
References: PMID 11959123, 20400515

Summary (from the reference record of this pathway):
Plastoquinone, like ubiquinone, is a benzoquinone electron carrier. Plastoquinone is a member of the photosynthetic electron transport chain and is also a cofactor involved in the desaturation of phytoene in the synthesis of carotenoid, a photosynthetic pigment. It is found in higher plants, cyanobacteria and red, brown and green algae. Plastoquinone was isolated originally in in 1946 from alfalfa, but was not identified at the time. It was rediscovered in 1959 and its structure described in the same year (see [PMID 7022156]). The pathway for the biosynthesis of plastoquinone in plants starts with 3-(4-hydroxyphenyl)pyruvate, which is converted to homogentisate. homogentisate is a branching point in the formation of plastoquinones and tocopherols. The committed step in plastoquinone biosynthesis is condensation of homogentisate and all-trans-nonaprenyl diphosphate, which is catalyzed by homogentisate solanyltransferase. A different enzyme (homogentisate phytyltransferase) catalyzes the condensation of homogentisate with phytyl diphosphate, the committed step for biosynthesis of tocopherols (see vitamin E biosynthesis (tocopherols)). There is some indication that the pathway for plastoquinone biosynthesis in cyanobacteria may be different than that of plants. Inactivation of the cyanobacterial MONOMER-13901, which catalyzes the conversion of 3-(4-hydroxyphenyl)pyruvate to homogentisate, while abolishing tocopherol biosynthesis, had no effect on the synthesis of plastoquinone [PMID 12123828]. This finding suggests that plastoquinone may be synthesized in cyanobacteria by a different pathway. However, such an alternative pathway has not been described.

Steps:
1. 3-(4-hydroxyphenyl)pyruvate + dioxygen => CO2 + homogentisate (EC 1.13.11.27; 4-HYDROXYPHENYLPYRUVATE-DIOXYGENASE-RXN)
   enzyme: 4-hydroxyphenylpyruvate dioxygenase, encoded by HanXRQChr14g0451901, HanXRQChr02g0055101
2. all-trans-nonaprenyl diphosphate + homogentisate + H+ => 2-methyl-6-all-trans-nonaprenyl-1,4-benzoquinol + CO2 + diphosphate (EC 2.5.1.117; RXN-2761)
   enzyme: homogentisate solanyltransferase, encoded by HanXRQChr13g0397811, HanXRQChr12g0359061
3. S-adenosyl-L-methionine + 2-methyl-6-all-trans-nonaprenyl-1,4-benzoquinol => plastoquinol-9 + S-adenosyl-L-homocysteine + H+ (EC 2.1.1.295; RXN-2762)
   enzyme: 2-methyl-6-solanyl-1,4-benzoquinone methyltransferase, encoded by HanXRQChr04g0113911, HanXRQChr01g0006941, HanXRQChr08g0211851

Genes (7): HanXRQChr14g0451901, HanXRQChr02g0055101, HanXRQChr13g0397811, HanXRQChr12g0359061, HanXRQChr04g0113911, HanXRQChr01g0006941, HanXRQChr08g0211851
